Shigella flexneri 1c Y394

Carbohydrate-active enzymes of this genome, by CAZy family (locus or protein name [GenBank protein]).
Taxonomy ID: 1935181
Lineage: cellular organisms; Bacteria; Pseudomonadati; Pseudomonadota; Gammaproteobacteria; Enterobacterales; Enterobacteriaceae; Shigella; Shigella flexneri
Glycoside Hydrolases (GH) in 42 proteins; GlycosylTransferases (GT) in 37 proteins; Carbohydrate Esterases (CE) in 5 proteins; Carbohydrate-Binding Modules (CBM) in 8 proteins

GH1
  B7485_16425 [ATH69128.1]
  B7485_21160 [ATH69916.1]
GH2
  B7485_09210 (fragment) [ATH68007.1]
  B7485_17420 [ATH69290.1]
GH3
  B7485_06280 [ATH67539.1]
  B7485_12580 [ATH68490.1]
GH4
  B7485_22965 [ATH70205.1]
  B7485_08380 [ATH67877.1]
GH8
  B7485_19960 [ATH69720.1]
GH13
  B7485_07430 (fragment) [ATH67736.1]
  B7485_23810 (TreC) [ATH70342.1]
  B7485_11095 [ATH68292.1]
  B7485_20170 [ATH69751.1]
GH23
  B7485_16825 [ATH69196.1]
  B7485_14880 [ATH68878.1]
  B7485_24735 [ATH70689.1]
  B7485_01225 [ATH66735.1]
  B7485_06740 (EmtA) [ATH67616.1]
  B7485_26160 (IpgF) [QEF95851.1]
GH23+CBM50+CBM50
  B7485_01080 [ATH66713.1]
GH24
  B7485_04145 [ATH67191.1]
GH25
  B7485_12320 [QEF95736.1]
GH31
  B7485_20645 [ATH69834.1]
  B7485_22055 [ATH70060.1]
GH32
  B7485_13890 [ATH68712.1]
GH37
  B7485_20050 (TreF) [ATH69732.1]
  B7485_06800 (TreA) [ATH67625.1]
GH38
  B7485_03115 [ATH67031.1]
GH63
  B7485_17445 [ATH69294.1]
GH65
  B7485_07480 [ATH67741.1]
GH73
  B7485_06145 (FlgJ) [ATH67515.1]
GH77
  B7485_19190 [ATH69591.1]
GH102
  B7485_16105 [ATH69074.1]
GH103
  B7485_15555 [ATH68982.1]
GH127
  B7485_20250 [ATH69766.1]
GH186
  B7485_05925 (MdoG) [ATH70547.1]
  B7485_09995 [ATH68129.1]
GHnc
  B7485_20165 [ATH69750.1]
  B7485_06225 (YceG) [ATH67530.1]
GT2
  B7485_01630 [ATH66793.1]
  B7485_13030 [ATH68561.1]
  B7485_11960 (fragment) [ATH70596.1]
  B7485_13385 [ATH68624.1]
  B7485_11985 [ATH68394.1]
  B7485_05930 [ATH67481.1]
  B7485_11980 (fragment) [ATH70597.1]
  B7485_12105 [ATH68413.1]
  B7485_11965 (fragment) [ATH68392.1]
  B7485_12080 (fragment) [ATH70599.1]
GT4
  B7485_12025 (WcaL) [ATH68402.1]
  B7485_20480 [ATH69803.1]
  B7485_20505 [ATH69808.1]
  B7485_12055 (WcaI) [ATH68407.1]
  B7485_26695 [QEF95911.1]
GT5
  B7485_19260 [ATH69603.1]
GT8
  B7485_20495 [ATH69806.1]
  B7485_20485 [ATH69804.1]
GT9
  B7485_20465 [ATH69800.1]
  B7485_20510 [ATH69809.1]
  B7485_20470 [ATH69801.1]
GT19
  B7485_00925 [ATH66689.1]
GT26
  B7485_21585 [ATH69984.1]
GT28
  B7485_00460 (MurG) [ATH66602.1]
GT30
  B7485_20520 [ATH69810.1]
GT35
  B7485_19195 [ATH69592.1]
  B7485_19255 [ATH69602.1]
GT51
  B7485_00755 (MrcB) [ATH66657.1]
  B7485_19050 [ATH69567.1]
GT56
  B7485_21575 [ATH69982.1]
GT83
  B7485_13400 [ATH68627.1]
GT119
  B7485_03600 (MrdB) [ATH67110.1]
  B7485_00455 (FtsW) [ATH66601.1]
GT120
  B7485_21580 (WzyE) [ATH69983.1]
GT121
  B7485_20475 (RfaL) [ATH69802.1]
GT126
  B7485_11975 (WzY) [ATH68393.1]
GTnc
  B7485_12095 (WcaC) [ATH68411.1]
CE8
  B7485_03800 [ATH67144.1]
CE9
  B7485_17755 (fragment) [ATH69344.1]
  B7485_03400 [ATH67079.1]
CE11
  B7485_00490 [ATH66608.1]
CEnc
  B7485_23605 [ATH70311.1]
CBM34+GH13
  B7485_01815 (MalZ) [ATH66821.2]
CBM48+GH13
  B7485_19275 (GlgB) [ATH69606.1]
  B7485_19270 (GlgX) [ATH69605.1]
CBM50
  B7485_10485 [ATH68198.1]
  B7485_15770 (NlpD) [ATH69017.1]
  B7485_15370 [ATH68953.1]
  B7485_16310 [ATH69109.1]